Organism: Pneumocystis murina B123. Proteins placed by automatic annotation (unreviewed entries).

Member: tRNA 4-demethylwyosine synthase (AdoMet-dependent) (EC 4.1.3.44). Genes: PNEG_02729 (M7P519)
  N(1)-methylguanosine(37) in tRNA(Phe) + pyruvate + S-adenosyl-L-methionine = 4-demethylwyosine(37) in tRNA(Phe) + 5'-deoxyadenosine + L-methionine + CO2 + H2O [RHEA:36347]
Member: tRNA(Phe) (4-demethylwyosine(37)-C(7)) aminocarboxypropyltransferase (EC 2.5.1.114). Genes: PNEG_00754 (M7NR09)
  4-demethylwyosine(37) in tRNA(Phe) + S-adenosyl-L-methionine = 4-demethyl-7-[(3S)-3-amino-3-carboxypropyl]wyosine(37) in tRNA(Phe) + S-methyl-5'-thioadenosine + H(+) [RHEA:36355]
Member: tRNA(Phe) {7-[3-amino-3-(methoxycarbonyl)propyl]wyosine(37)-N}-methoxycarbonyltransferase (EC 2.3.1.231); tRNA(Phe) [7-(3-amino-3-carboxypropyl)wyosine(37)-O]-methyltransferase (EC 2.1.1.290). Genes: PNEG_00309 (M7PBP2)
  7-[(3S)-(3-amino-3-methoxycarbonyl)propyl]wyosine(37) in tRNA(Phe) + S-adenosyl-L-methionine + CO2 = wybutosine(37) in tRNA(Phe) + S-adenosyl-L-homocysteine + 2 H(+) [RHEA:37119]
  7-[(3S)-3-amino-3-carboxypropyl]wyosine(37) in tRNA(Phe) + S-adenosyl-L-methionine = 7-[(3S)-(3-amino-3-methoxycarbonyl)propyl]wyosine(37) in tRNA(Phe) + S-adenosyl-L-homocysteine [RHEA:36903]

Pathway: wybutosine-tRNA(Phe) biosynthesis (trna modification) in Pneumocystis murina B123.
